A KEGG organism pathway
Organism: Dermacoccus nishinomiyaensis (Prokaryotes > Bacteria > Actinomycetota > Dermacoccus)
The steps and any description are KEGG's general ones. This genome's genes are matched to them by orthology.

Reaction sequence 1
(1) L-Glutamyl-tRNA(Glu) => (S)-4-Amino-5-oxopentanoate. L-Glutamyl-tRNA(Glu) + NADPH + H+ <=> (S)-4-Amino-5-oxopentanoate + tRNA(Glu) + NADP+ (R04109, EC 1.2.1.70). Catalysed by glutamyl-tRNA reductase: HX89_12390.
(2) (S)-4-Amino-5-oxopentanoate => 5-Aminolevulinate. 5-Aminolevulinate <=> (S)-4-Amino-5-oxopentanoate (R02272, EC 5.4.3.8). Catalysed by glutamate-1-semialdehyde 2,1-aminomutase: HX89_12350.
(3) 5-Aminolevulinate => Porphobilinogen. 2 5-Aminolevulinate <=> Porphobilinogen + 2 H2O (R00036, EC 4.2.1.24). Catalysed by porphobilinogen synthase: HX89_12375.
(4) Porphobilinogen => Hydroxymethylbilane. 4 Porphobilinogen + H2O <=> Hydroxymethylbilane + 4 Ammonia (R00084, EC 2.5.1.61). Catalysed by hydroxymethylbilane synthase: HX89_12385.
(5) Hydroxymethylbilane => Uroporphyrinogen III. Hydroxymethylbilane <=> Uroporphyrinogen III + H2O (R03165, EC 4.2.1.75). Catalysed by uroporphyrinogen-III synthase: HX89_03285; uroporphyrinogen III methyltransferase / synthase: HX89_12380.
(6) Uroporphyrinogen III => Coproporphyrinogen III. Uroporphyrinogen III <=> Coproporphyrinogen III + 4 CO2 (R03197, EC 4.1.1.37). Catalysed by uroporphyrinogen decarboxylase: HX89_06555.
(7) Coproporphyrinogen III => Coproporphyrin III. Coproporphyrinogen III + 3 Oxygen <=> Coproporphyrin III + 3 Hydrogen peroxide (R04178, EC 1.3.3.15). Catalysed by protoporphyrinogen/coproporphyrinogen III oxidase: HX89_06570.
(8) Coproporphyrin III => Fe-coproporphyrin III. Fe-coproporphyrin III + 2 H+ <=> Coproporphyrin III + Fe2+ (R11329, EC 4.99.1.9). Catalysed by protoporphyrin/coproporphyrin ferrochelatase: HX89_06360.
(9) Fe-coproporphyrin III => Heme. Fe-coproporphyrin III + 2 Hydrogen peroxide <=> Heme + 2 CO2 + 4 H2O (R11522, EC 1.3.98.5). Catalysed by hydrogen peroxide-dependent heme synthase: HX89_06575.

Reaction sequence 2 (genes listed for only part of it)
(1) Uroporphyrinogen III => Precorrin 2. 2 S-Adenosyl-L-methionine + Uroporphyrinogen III <=> 2 S-Adenosyl-L-homocysteine + Precorrin 2 (R03194, EC 2.1.1.107). Catalysed by uroporphyrin-III C-methyltransferase: HX89_07955; uroporphyrinogen III methyltransferase / synthase: HX89_12380.
(2) Precorrin 2 => Precorrin 3A. S-Adenosyl-L-methionine + Precorrin 2 <=> S-Adenosyl-L-homocysteine + Precorrin 3A + H+ (R03948, EC 2.1.1.130). Catalysed by precorrin-2 C20-methyltransferase / precorrin-3B C17-methyltransferase: HX89_07915.
(3) Precorrin 3A => Precorrin 3B. Precorrin 3A + Oxygen + NADH + H+ <=> Precorrin 3B + NAD+ + H2O (R05217, EC 1.14.13.83). Catalysed by precorrin-3B synthase: HX89_07905.
(4) Precorrin 3B => Precorrin 4. S-Adenosyl-L-methionine + Precorrin 3B <=> S-Adenosyl-L-homocysteine + Precorrin 4 (R05180, EC 2.1.1.131). Catalysed by precorrin-2 C20-methyltransferase / precorrin-3B C17-methyltransferase: HX89_07915.
(5) Precorrin 4 => Precorrin 5. S-Adenosyl-L-methionine + Precorrin 4 <=> S-Adenosyl-L-homocysteine + Precorrin 5 (R05181, EC 2.1.1.133). Catalysed by precorrin-4/cobalt-precorrin-4 C11-methyltransferase: HX89_07930.
(6) Precorrin 5 => Precorrin 6X. Precorrin 6X + Acetate + S-Adenosyl-L-homocysteine <=> Precorrin 5 + S-Adenosyl-L-methionine + H2O (R05219, EC 2.1.1.152). Catalysed by precorrin-6A synthase: HX89_07885.
(7) Precorrin 6X => Precorrin 6Y. Precorrin 6Y + NADP+ <=> Precorrin 6X + NADPH + H+ (R05150, EC 1.3.1.54). Catalysed by precorrin-6A/cobalt-precorrin-6A reductase: HX89_07975.
(8) Precorrin 6Y => Precorrin 8X. 2 S-Adenosyl-L-methionine + Precorrin 6Y <=> 2 S-Adenosyl-L-homocysteine + Precorrin 8X + CO2 (R05149, EC 2.1.1.132). Catalysed by precorrin-6B C5,15-methyltransferase / cobalt-precorrin-6B C5,C15-methyltransferase: HX89_07935.
(9) Precorrin 8X <=> Hydrogenobyrinate (R05177, EC 5.4.99.61). Catalysed by precorrin-8X/cobalt-precorrin-8 methylmutase: cobH (HX89_07910).
(10) Hydrogenobyrinate => Hydrogenobyrinate a,c diamide. Reaction R05224. No gene is listed for this step.
(11) Hydrogenobyrinate a,c diamide => Cob(II)yrinate a,c diamide. Hydrogenobyrinate a,c diamide + Cobalt ion + ATP + H2O <=> Cob(II)yrinate a,c diamide + Orthophosphate + ADP + H+ (R05227, EC 6.6.1.2). Catalysed by cobaltochelatase CobN: cobN (HX89_07900).

Reaction sequence 3 (genes listed for only part of it)
(1) L-Glutamate => L-Glutamyl-tRNA(Glu). tRNA(Glu) + L-Glutamate + ATP <=> L-Glutamyl-tRNA(Glu) + Diphosphate + AMP (R05578, EC 6.1.1.17). Catalysed by glutamyl-tRNA synthetase: HX89_09900.
(2) L-Glutamyl-tRNA(Glu) => (S)-4-Amino-5-oxopentanoate. Reaction R04109 (HX89_12390), as in step 1 of reaction sequence 1.
(3) (S)-4-Amino-5-oxopentanoate => 5-Aminolevulinate. Reaction R02272 (HX89_12350), as in step 2 of reaction sequence 1.
(4) 5-Aminolevulinate => Porphobilinogen. Reaction R00036 (HX89_12375), as in step 3 of reaction sequence 1.
(5) Porphobilinogen => Hydroxymethylbilane. Reaction R00084 (HX89_12385), as in step 4 of reaction sequence 1.
(6) Hydroxymethylbilane => Uroporphyrinogen III. Reaction R03165 (HX89_03285, HX89_12380), as in step 5 of reaction sequence 1.
(7) Uroporphyrinogen III => Coproporphyrinogen III. Reaction R03197 (HX89_06555), as in step 6 of reaction sequence 1.
(8) Coproporphyrinogen III => Protoporphyrinogen IX. Reaction R03220 or R06895. No gene is listed for this step.
(9) Protoporphyrinogen IX => Protoporphyrin. Protoporphyrinogen IX + 3 Oxygen <=> Protoporphyrin + 3 Hydrogen peroxide (R03222, EC 1.3.3.4). Catalysed by protoporphyrinogen/coproporphyrinogen III oxidase: HX89_06570.
(10) Protoporphyrin => Heme. Protoporphyrin + Fe2+ <=> Heme + 2 H+ (R00310, EC 4.98.1.1). Catalysed by protoporphyrin/coproporphyrin ferrochelatase: HX89_06360.

Reaction sequence 4 (genes listed for only part of it)
(1) Cob(II)yrinate a,c diamide => Adenosyl cobyrinate a,c diamide. 2 ATP + 2 Cob(II)yrinate a,c diamide + [Reduced NADPH---hemoprotein reductase] <=> 2 Triphosphate + 2 Adenosyl cobyrinate a,c diamide + [Oxidized NADPH---hemoprotein reductase] (R12184, EC 2.5.1.17). Catalysed by cob(I)alamin adenosyltransferase: HX89_04870; cob(I)alamin adenosyltransferase: HX89_07945.
(2) Adenosyl cobyrinate a,c diamide => Adenosyl cobyrinate hexaamide. Adenosyl cobyrinate a,c diamide + 4 L-Glutamine + 4 ATP + 4 H2O <=> Adenosyl cobyrinate hexaamide + 4 L-Glutamate + 4 Orthophosphate + 4 ADP (R05225, EC 6.3.5.10). Catalysed by adenosylcobyric acid synthase: HX89_07880.
(3) Adenosyl cobyrinate hexaamide => Adenosyl cobinamide. ATP + Adenosyl cobyrinate hexaamide + (R)-1-Aminopropan-2-ol <=> ADP + Orthophosphate + Adenosyl cobinamide (R07302, EC 6.3.1.10). Catalysed by adenosylcobinamide-phosphate synthase: HX89_07970.
(4) Adenosyl cobinamide => Adenosyl cobinamide phosphate. Adenosyl cobinamide + ATP <=> Adenosyl cobinamide phosphate + ADP (R05221, EC 2.7.1.156). Catalysed by adenosylcobinamide kinase / adenosylcobinamide-phosphate guanylyltransferase: HX89_07965. Alternatively: Adenosyl cobinamide + GTP <=> Adenosyl cobinamide phosphate + GDP (R06558, EC 2.7.1.156). Catalysed by adenosylcobinamide kinase / adenosylcobinamide-phosphate guanylyltransferase: HX89_07965.
* Alternative to steps 3-4: Adenosyl cobyrinate hexaamide => Adenosyl cobinamide phosphate. Adenosyl cobyrinate hexaamide + D-1-Aminopropan-2-ol O-phosphate + ATP <=> Adenosyl cobinamide phosphate + ADP + Orthophosphate (R06529, EC 6.3.1.10). Catalysed by adenosylcobinamide-phosphate synthase: HX89_07970.
(5) Adenosyl cobinamide phosphate => Adenosine-GDP-cobinamide. Adenosyl cobinamide phosphate + GTP <=> Adenosine-GDP-cobinamide + Diphosphate (R05222, EC 2.7.7.62). Catalysed by adenosylcobinamide kinase / adenosylcobinamide-phosphate guanylyltransferase: HX89_07965.
(6) New starting compound: Dimethylbenzimidazole => N1-(5-Phospho-alpha-D-ribosyl)-5,6-dimethylbenzimidazole. Reaction R04148. No gene is listed for this step.
(7) N1-(5-Phospho-alpha-D-ribosyl)-5,6-dimethylbenzimidazole => alpha-Ribazole. N1-(5-Phospho-alpha-D-ribosyl)-5,6-dimethylbenzimidazole + H2O <=> alpha-Ribazole + Orthophosphate (R04594, EC 3.1.3.73). Catalysed by ribonuclease H / adenosylcobalamin/alpha-ribazole phosphatase: HX89_08925.
(8) Adenosine-GDP-cobinamide + alpha-Ribazole => Cobamide coenzyme. Cobamide coenzyme + GMP <=> Adenosine-GDP-cobinamide + alpha-Ribazole (R05223, EC 2.7.8.26). Catalysed by adenosylcobinamide-GDP ribazoletransferase: HX89_07960.

Further reactions
* Cobalt-sirohydrochlorin => Cobalt-factor III. Cobalt-sirohydrochlorin + S-Adenosyl-L-methionine <=> Cobalt-factor III + S-Adenosyl-L-homocysteine (R05808, EC 2.1.1.151). Catalysed by precorrin-2 C20-methyltransferase / precorrin-3B C17-methyltransferase: HX89_07915.
* Cobalt-precorrin 4 => Cobalt-precorrin 5A. Cobalt-precorrin 4 + S-Adenosyl-L-methionine <=> Cobalt-precorrin 5A + S-Adenosyl-L-homocysteine (R05810, EC 2.1.1.271). Catalysed by precorrin-4/cobalt-precorrin-4 C11-methyltransferase: HX89_07930.
* Cobalt-precorrin 6 => Cobalt-dihydro-precorrin 6. Cobalt-precorrin 6 + NADH + H+ <=> Cobalt-dihydro-precorrin 6 + NAD+ (R05812, EC 1.3.1.106). Catalysed by precorrin-6A/cobalt-precorrin-6A reductase: HX89_07975.
* Cobalt-dihydro-precorrin 6 => Cobalt-precorrin 7. Cobalt-dihydro-precorrin 6 + S-Adenosyl-L-methionine <=> Cobalt-precorrin 7 + S-Adenosyl-L-homocysteine + CO2 (R07774, EC 2.1.1.196). Catalysed by precorrin-6B C5,15-methyltransferase / cobalt-precorrin-6B C5,C15-methyltransferase: HX89_07935.
* Cobalt-precorrin 7 => Cobalt-precorrin 8. Cobalt-precorrin 7 + S-Adenosyl-L-methionine <=> Cobalt-precorrin 8 + S-Adenosyl-L-homocysteine (R07775, EC 2.1.1.289). Catalysed by precorrin-6B C5,15-methyltransferase / cobalt-precorrin-6B C5,C15-methyltransferase: HX89_07935.
* Cobalt-precorrin 8 <=> Cobyrinate (R05814, EC 5.4.99.60). Catalysed by precorrin-8X/cobalt-precorrin-8 methylmutase: cobH.
* Cob(I)yrinate a,c diamide => Adenosyl cobyrinate a,c diamide. Cob(I)yrinate a,c diamide + ATP <=> Adenosyl cobyrinate a,c diamide + Triphosphate (R05220, EC 2.5.1.17). Catalysed by cob(I)alamin adenosyltransferase: HX89_04870; cob(I)alamin adenosyltransferase: HX89_07945.
* Uroporphyrinogen I => Coproporphyrinogen I. Uroporphyrinogen I <=> Coproporphyrinogen I + 4 CO2 (R04972, EC 4.1.1.37). Catalysed by uroporphyrinogen decarboxylase: HX89_06555.
* Protoporphyrin => Magnesium protoporphyrin. ATP + Protoporphyrin + Magnesium cation + H2O <=> ADP + Orthophosphate + Magnesium protoporphyrin + 2 H+ (R03877, EC 6.6.1.1). Catalysed by magnesium chelatase subunit D: HX89_07940.
* Fe2+ => Fe3+. Oxygen + 4 Fe2+ + 4 H+ <=> 4 Fe3+ + 2 H2O (R00078, EC 1.16.3.1). Catalysed by multicopper oxidase: HX89_00280.
* Heme => Heme O. Heme + H2O + trans,trans-Farnesyl diphosphate <=> Heme O + Diphosphate (R07411, EC 2.5.1.141). Catalysed by heme o synthase: HX89_07740.
* Cob(I)alamin => Cobamide coenzyme. ATP + Cob(I)alamin <=> Triphosphate + Cobamide coenzyme (R01492, EC 2.5.1.17). Catalysed by cob(I)alamin adenosyltransferase: HX89_04870; cob(I)alamin adenosyltransferase: HX89_07945.
* Cobinamide => Adenosyl cobinamide. ATP + Cobinamide <=> Triphosphate + Adenosyl cobinamide (R07268, EC 2.5.1.17). Catalysed by cob(I)alamin adenosyltransferase: HX89_04870; cob(I)alamin adenosyltransferase: HX89_07945.

Compounds on the reference map, across all species
L-Glutamate; Heme; Glycine; L-Threonine; Cobamide coenzyme; 5-Aminolevulinate; Bilirubin; Biliverdin; Cytochrome c; Cob(II)alamin; Siroheme; Cob(I)alamin; Porphobilinogen; Aquacob(III)alamin; Hydroxymethylbilane; Uroporphyrinogen III; Protoporphyrinogen IX; Hemoglobin; Chlorophyllide; Protoporphyrin; Precorrin 2; Uroporphyrin III; 4,5-Dioxopentanoate; Cyanocobalamin; Protochlorophyllide; L-Glutamyl-tRNA(Glu); Transferrin[Fe(II)]2; Dimethylbenzimidazole; Transferrin[Fe(III)]2; (R)-1-Aminopropan-2-ol; Coproporphyrinogen III; Aminoimidazole ribotide; Magnesium protoporphyrin; (S)-4-Amino-5-oxopentanoate; D-1-Aminopropan-2-ol O-phosphate; Magnesium protoporphyrin monomethyl ester; N1-(5-Phospho-alpha-D-ribosyl)-5,6-dimethylbenzimidazole; Chlorophyll a; Chlorophyll b; Uroporphyrinogen I; Uroporphyrin I; Coproporphyrinogen I; Coproporphyrin I; Coproporphyrin III; Precorrin 3A; Cobyrinate; Cobinamide; alpha-Ribazole; Coenzyme F430; Sirohydrochlorin; Apoferritin; Apotransferrin; Oxyhemoglobin; Myoglobin; Cytochrome a; Catalase; Peroxidase; (3Z)-Phycocyanobilin; Bilirubin beta-diglucuronide; L-Urobilinogen; I-Urobilinogen; D-Urobilinogen; L-Urobilin; Urobilin; D-Urobilin; Pheophytin a; Bacteriopheophytin; (3Z)-Phycoerythrobilin; (3Z)-Phytochromobilin; Precorrin 6Y; Precorrin 6X; Hydrogenobyrinate; Precorrin 3B; Precorrin 4; Precorrin 8X; Precorrin 5; Hydrogenobyrinate a,c diamide; Cob(II)yrinate a,c diamide; Cob(I)yrinate a,c diamide; Adenosyl cobyrinate a,c diamide; Adenosyl cobyrinate hexaamide; Adenosyl cobinamide; Adenosyl cobinamide phosphate; Adenosine-GDP-cobinamide; Bacteriochlorophyll a; Bacteriochlorophyll b; Cobalt-sirohydrochlorin; Cobalt-precorrin 4; Cobalt-precorrin 6; Cobalt-dihydro-precorrin 6; Cobalt-precorrin 8; 15,16-Dihydrobiliverdin; 13(1)-Hydroxy-magnesium-protoporphyrin IX 13-monomethyl ester; 13(1)-Oxo-magnesium-protoporphyrin IX 13-monomethyl ester; Divinylprotochlorophyllide; Divinyl chlorophyllide a; Divinylchlorophyll a; Zn-Bacteriochlorophyll a; L-Threonine O-3-phosphate; Fe2+; Fe3+; Heme A; Heme O; Cobalt-precorrin 5A; Cobalt-precorrin 5B; Cobalt-precorrin 7; 7(1)-Hydroxychlorophyllide a; Chlorophyllide b; Cobalt-factor III; Pheophorbide a; Red chlorophyll catabolite; Pyropheophorbide a; Primary fluorescent chlorophyll catabolite; 7(1)-Hydroxychlorophyll a; 3-Vinylbacteriochlorophyllide a; 3-Hydroxyethylbacteriochlorophyllide a; 3-Hydroxyethylchlorophyllide a; Bacteriochlorophyllide a; Bacteriochlorophyllide b; 8-Ethyl-12-methyl-3-vinylbacteriochlorophyllide d; Bacteriochlorophyllide d; Bacteriochlorophyllide c; Bacteriochlorophyll d; Bacteriochlorophyll c; Ferritin; 5-Oxo-delta-bilirubin; Geranylgeranyl bacteriochlorophyllide a; Fe-coproporphyrin III; 8,12-Diethyl-3-vinylbacteriochlorophyllide d; 12-Ethyl-8-propyl-3-vinylbacteriochlorophyllide d; 12-Ethyl-8-isobutyl-3-vinylbacteriochlorophyllide d; 8-Ethyl-12-methylbacteriochlorophyllide d; 8,12-Diethylbacteriochlorophyllide d; 12-Ethyl-8-propylbacteriochlorophyllide d; 12-Ethyl-8-isobutylbacteriochlorophyllide d; Geranylgeranyl bacteriochlorophyllide b; Nickel-sirohydrochlorin; Nickel-sirohydrochlorin a,c-diamide; 15,17(3)-Seco-F430-17(3)-acid; Bacteriochlorophyllide e; Biliverdin-IX-delta; Biliverdin-IX-beta; 5-Hydroxybenzimidazole; 12,18-Didecarboxysiroheme; Dihydro-heme d1; Heme d1; 5-Methoxybenzimidazole; 5-Methoxy-6-methylbenzimidazole

The pathway described above: Porphyrin metabolism - Dermacoccus nishinomiyaensis
KEGG pathway dni00860
Class: Metabolism > Metabolism of cofactors and vitamins

Porphyrins are a group of chemical compounds with the backbone ring structure consisting of four linked pyrrole units. Metal complexes of porphyrins, as well as those of corrinoids with the one-carbon shorter ring structure, play important biological roles. They include iron-containing heme, magnesium-containing chlorophyll, nickel-containing coenzyme F430 and cobalt-containing cobamide (such as vitamin B12 coenzyme) as shown in this map.

Modules complete in this genome
* Heme biosynthesis, bacteria, glutamyl-tRNA => coproporphyrin III => heme (M00926)

Related pathways
* Purine metabolism; Alanine, aspartate and glutamate metabolism; Glycine, serine and threonine metabolism; Riboflavin metabolism
